Organism: Homo sapiens
Modification: phosphorylation
Evidence: text mining, prediction, high-throughput screens or automatic expansion of pathway diagrams; not curated as such by hand; the effect may be indirect

Proteins and sites reported downstream:
1. CHEK1: Ser280 [PhosphoNetworks]
2. GNA12: Ser40 [PhosphoNetworks]
3. MAPT: Ser214 [REACH; PMID 27720485]; Ser396 [REACH; PMID 27720485]; Thr529 [REACH, Sparser; PMID 27720485]; Thr548 [REACH; PMID 27720485]; Ser579 [REACH; PMID 27720485]
4. MDM4: Ser367 [PhosphoNetworks]
5. PLK1: Ser2 [RLIMS-P; PMID 24785407]
6. PRKACA: Thr49 [PhosphoNetworks]; Thr198 [PhosphoNetworks]
7. RPTOR: Ser792 [REACH; PMID 29106388]

Upstream protein: NUAK1
Protein name: NUAK family SNF1-like kinase 1